MapMan bin: RNA biosynthesis > RNA polymerase II-dependent transcription > transcription initiation > TFIIh basal transcription factor complex > core module > component RAD3/XPD
Species: Zea mays
Database: MapMan bin assignment (MapMan store resource 537)
Identifier: 15.3.3.5.1.1
Parent bin: RNA biosynthesis > RNA polymerase II-dependent transcription > transcription initiation > TFIIh basal transcription factor complex > core module

Genes assigned to this bin (1):
- LOC100285960 (DNA repair helicase UVH6)
